DTTP biosynthesis in Algoriphagus kandeliae

Class: Pyrimidine metabolism. Proteins placed by automatic annotation (unreviewed entries).

Member: thymidylate synthase (EC 2.1.1.45). Genes: thyA (E4S40_00575, A0A4Y9QXJ9)
  dUMP + (6R)-5,10-methylene-5,6,7,8-tetrahydrofolate = 7,8-dihydrofolate + dTMP [RHEA:12104]
